MapMan bin: Cell cycle organisation > organelle division > mitochondrion and peroxisome division > dynamin-like protein (DRP3)
Species: Calamus simplicifolius
Database: MapMan bin assignment (PLAZA 5.0)
Identifier: 13.6.2.1
Parent bin: Cell cycle organisation > organelle division > mitochondrion and peroxisome division

Genes assigned to this bin (4):
CALSI_Maker00021390, CALSI_Maker00026314, CALSI_Maker00012140, CALSI_Maker00018639
